Sucrose biosynthesis in Cuscuta campestris

Class: Glycan biosynthesis. Proteins placed by automatic annotation (unreviewed entries).

Sub-pathway: sucrose from D-fructose 6-phosphate and UDP-alpha-D-glucose
Step 1 of 2: sucrose-phosphate synthase (EC 2.4.1.14). Genes: CCAM_LOCUS4761 (A0A484KEV6), CCAM_LOCUS17839 (A0A484LHZ5), CCAM_LOCUS18949 (A0A484LL26), CCAM_LOCUS25706 (A0A484M515)
  beta-D-fructose 6-phosphate + UDP-alpha-D-glucose = sucrose 6(F)-phosphate + UDP + H(+) [RHEA:22172]
Step 2 of 2: sucrose-phosphate phosphatase (EC 3.1.3.24). Genes: CCAM_LOCUS1024 (A0A484K3F9), CCAM_LOCUS1023 (A0A484K7E7)
  sucrose 6(F)-phosphate + H2O = sucrose + phosphate [RHEA:19289]
